Arginine and proline metabolism in Clostridium tyrobutyricum UC7086
Subsystem of AGORA2 Clostridium tyrobutyricum UC7086, a genome-scale metabolic model of Clostridium tyrobutyricum UC7086, version 2.01. It holds 29 reactions and 58 genes.

1. 1-Pyrroline-4-hydroxy-2-carboxylate aminohydrolase (decyclizing), EC 3.5.4.22
   1-Pyrroline-4-hydroxy-2-carboxylate + H2O + H+ <=> 2,5-Dioxopentanoate + Ammonium  (cytosol)
   Genes: B380_RS0110730

2. 5-Aminopentanoate:lipoate oxidoreductase (cyclizing), EC 1.4.1.12, 1.21.4.1
   5-Aminopentanoate + Lipoate <=> dihydrolipoate + H+ + D-proline  (cytosol)
   Genes: B380_RS0106480 or B380_RS0106470 or B380_RS0106470

3. proline racemase, EC 5.1.1.4
   L-proline <=> D-proline  (cytosol)
   Genes: B380_RS0106485

4. 5-deoxyadenosine nuclosidase
   5-Deoxyadenosine + H2O => 5-deoxyribose + Adenine  (cytosol)

5. N-acetylornithine carbamoyltransferase, EC 2.1.3.9
   N(2)-acetyl-L-ornithine + Carbamoyl phosphate => N-Acetyl-L-citrulline + phosphate  (cytosol)
   Genes: WP_017752451.1 or B380_RS0112405 or B380_RS0110665 or tkt

6. acetylornithine transaminase, EC 2.6.1.11
   N(2)-acetyl-L-ornithine + 2-Oxoglutarate <=> 2-acetamido-5-oxopentanoate + L-glutamate  (cytosol)
   Genes: 1212547.3.569_7.peg

7. glutamate 5-kinase, EC 2.7.2.11
   ATP + L-glutamate => ADP + L-Glutamate 5-phosphate  (cytosol)
   Genes: 1212547.3.2173.peg or 1212547.3.2234.peg

8. Glutamate-5-semialdehyde dehydrogenase, reversible, EC 1.2.1.41
   L-Glutamate 5-phosphate + H+ + NADPH <=> L-Glutamate 5-semialdehyde + NADP+ + phosphate  (cytosol)
   Genes: 1212547.3.2235.peg

9. ornithine transacetylase, EC 2.3.1.35
   N(2)-acetyl-L-ornithine + L-glutamate <=> N-acetyl-L-glutamate(2-) + Ornithine  (cytosol)
   Genes: 1212547.3.2715_17.peg

10. acetylglutamate kinase, EC 2.7.2.8
   N-acetyl-L-glutamate(2-) + ATP => N-acetyl-L-gamma-glutamyl phosphate(3-) + ADP  (cytosol)
   Genes: 1212547.3.568_19_1.peg

11. L-Arginine:glycine amidinotransferase
   4-Aminobutanoate + L-arginine <=> 4-Guanidinobutanoate + Ornithine  (cytosol)
   Genes: B380_RS0110670

12. 4-Guanidinobutanoate amidinohydrolase
   4-Guanidinobutanoate + H2O <=> 4-Aminobutanoate + Urea  (cytosol)
   Genes: B380_RS0113915

13. Urea:carbon-dioxide ligase (ADP-forming), irreversible
   ATP + Bicarbonate + Urea => ADP + Allophanate + H+ + phosphate  (cytosol)
   Genes: B380_RS0114740 or uca or WP_017753227.1 or WP_017753228.1

14. allophanate hydrolase, EC 3.5.1.54
   Allophanate + H2O + 3 H+ => 2 CO2 + 2 Ammonium  (cytosol)
   Genes: (B380_RS0114745 or WP_017753237.1) or (B380_RS0109255 and B380_RS0109260)

15. urease, EC 3.5.1.5
   H2O + 2 H+ + Urea => CO2 + 2 Ammonium  (cytosol)
   Genes: (unknown gene and B380_RS0109540 and unknown gene) or ((WP_017752236.1 or B380_RS0109525) and unknown genes and (B380_RS0109530 or WP_017752237.1))

16. ornithine cyclodeaminase, EC 4.3.1.12
   Ornithine => Ammonium + L-proline  (cytosol)
   Genes: 1212547.3.1580.peg or 1212547.3.1582.peg or 1212547.3.1891.peg

17. L-ProlineNADP+ 5-oxidoreductase, EC 1.5.1.2
   NADP+ + L-proline <=> 1-Pyrroline-5-carboxylate + 2 H+ + NADPH  (cytosol)
   Genes: B380_RS0111510 or WP_017752609.1

18. L-ProlineNAD+ 5-Oxidoreductase, EC 1.5.1.2, 1.5.99.8
   NAD+ + L-proline => 1-Pyrroline-5-carboxylate + 2 H+ + NADH  (cytosol)
   Genes: WP_017752609.1 or B380_RS0111510

19. Adenosylmethionine Decarboxylase, EC 4.1.1.50
   S-Adenosyl-L-methionine + H+ => S-Adenosylmethioninamine + CO2  (cytosol)
   Genes: B380_RS0110315

20. arginine decarboxylase, EC 4.1.1.19
   L-arginine + H+ => agmatinium(2+) + CO2  (cytosol)
   Genes: B380_RS0112810 or CTK_RS04175

21. agmatinase, EC 3.5.3.11
   agmatinium(2+) + H2O => Putrescine + Urea  (cytosol)
   Genes: WP_017752245.1

22. Spermidine:putrescine 4-aminobutyltransferase
   Putrescine + Spermidine <=> trimethylenediaminium + Homospermidine  (cytosol)
   Genes: CTK_RS07175

23. Creatinine iminohydrolase
   creatinine + H2O + H+ <=> N-Methylhydantoin + Ammonium  (cytosol)
   Genes: B380_RS0110740

24. N-Methylimidazolidine-2,4-dione amidohydrolase (ATP-hydrolysing)
   ATP + 2 H2O + N-Methylhydantoin <=> ADP + 2 H+ + N-Carbamoylsarcosine + phosphate  (cytosol)
   Genes: WP_017751393.1

25. L-Erythro-4-Hydroxyglutamate:2-Oxoglutarate Aminotransferase, EC 2.6.1.1
   2-Oxoglutarate + erythro-4-hydroxy-L-glutamate(1-) => 4-hydroxy-2-oxoglutarate(2-) + L-glutamate  (cytosol)
   Genes: B380_RS0111440 or B380_RS0103550 or B380_RS0112375 or CTK_RS10625 or B380_RS0100905 or B380_RS0112005 or B380_RS0105115 or CTK_RS06400 or WP_017751183.1 or B380_RS0113835 or WP_017752938.1

26. gamma-glutamyl-gamma aminobutyric acid dehydrogenase, EC 1.2.1.-
   gamma-glutamyl-gamma-butyraldehyde + H2O + NADP+ <=> gamma-glutamyl-gamma aminobutyric acid + 2 H+ + NADPH  (cytosol)
   Genes: CTK_RS12150 or B380_RS0103975

27. Gamma-glutamyl-gamma aminobutyric acid dehydrogenase, NAD, EC 1.2.1.-
   gamma-glutamyl-gamma-butyraldehyde + H2O + NAD+ <=> gamma-glutamyl-gamma aminobutyric acid + 2 H+ + NADH  (cytosol)
   Genes: CTK_RS12150 or B380_RS0103975

28. Glutathionylspermidine amidase, EC 3.5.1.78
   Glutathionylspermidine + H2O => Reduced glutathione + Spermidine  (cytosol)
   Genes: B380_RS0113960 or B380_RS0108515

29. methylthioadenosine nucleosidase, EC 3.2.2.16
   5-Methylthioadenosine + H2O => 5-Methylthio-D-ribose + Adenine  (cytosol)
   Genes: (B380_RS0101960 or B380_RS0103215) and (B380_RS0101960 or B380_RS0103215)